Adenosylcobalamin biosynthesis in Bacillus mesophilus

Class: Cofactor biosynthesis. Proteins placed by automatic annotation (unreviewed entries).

Sub-pathway: cob(II)yrinate a,c-diamide from sirohydrochlorin (anaerobic route)
Step 10 of 10: cobyrinate a,c-diamide synthase (glutamine-hydrolyzing) (EC 6.3.5.11). Genes: cbiA (G4D63_18680, A0A6M0QBJ7)
  cob(II)yrinate + 2 L-glutamine + 2 ATP + 2 H2O = cob(II)yrinate a,c diamide + 2 L-glutamate + 2 ADP + 2 phosphate + 2 H(+) [RHEA:26289]

Sub-pathway: adenosylcobalamin from cob(II)yrinate a,c-diamide
Step 2 of 7: corrinoid adenosyltransferase (EC 2.5.1.17). Genes: G4D63_05950 (A0A6M0Q4V2), G4D63_16730 (A0A6M0QAP9)
  2 cob(II)alamin + reduced [electron-transfer flavoprotein] + 2 ATP = 2 adenosylcob(III)alamin + 2 triphosphate + oxidized [electron-transfer flavoprotein] + 3 H(+) [RHEA:28671]
  2 cob(II)yrinate a,c diamide + reduced [electron-transfer flavoprotein] + 2 ATP = 2 adenosylcob(III)yrinate a,c-diamide + 2 triphosphate + oxidized [electron-transfer flavoprotein] + 3 H(+) [RHEA:11528]
Step 5 of 7: adenosylcobinamide-phosphate guanylyltransferase (EC 2.7.7.62); adenosylcobinamide kinase (EC 2.7.1.156). Genes: G4D63_05970 (A0A6M0Q4H3), G4D63_05955 (A0A6M0Q4X4)
  adenosylcob(III)inamide phosphate + GTP + H(+) = adenosylcob(III)inamide-GDP + diphosphate [RHEA:22712]
  adenosylcob(III)inamide + ATP = adenosylcob(III)inamide phosphate + ADP + H(+) [RHEA:15769]
  adenosylcob(III)inamide + GTP = adenosylcob(III)inamide phosphate + GDP + H(+) [RHEA:15765]
Step 7 of 7: adenosylcobinamide-GDP ribazoletransferase (EC 2.7.8.26). Genes: cobS (G4D63_05965, A0A6M0Q4G9)
  alpha-ribazole 5'-phosphate + adenosylcob(III)inamide-GDP = adenosylcob(III)alamin 5'-phosphate + GMP + H(+) [RHEA:23560]
  alpha-ribazole + adenosylcob(III)inamide-GDP = adenosylcob(III)alamin + GMP + H(+) [RHEA:16049]

Not placed at a step:
Member: threonine-phosphate decarboxylase (EC 4.1.1.81). Genes: G4D63_05975 (A0A6M0Q4G6)
  O-phospho-L-threonine + H(+) = (R)-1-aminopropan-2-yl phosphate + CO2 [RHEA:11492]
Other members. Genes: cobD (G4D63_05980, A0A6M0Q8E6), cobQ (G4D63_18675, A0A6M0QBM6)
